Gut microbiome atlas model msp_1023: Purine metabolism
Organism: unclassified Candidatus Gastranaerophilales (metagenomic species pangenome msp_1023)
59 reactions.
The model file names no subsystems; reactions are grouped by the subsystem or pathway that their identifiers have in BiGG, VMH, KEGG or MetaCyc, so a group may be only a fragment of its pathway.

reaction | equation | compartment | EC | gene rule | PMID
ATP pyrophosphate-lyase (cyclizing) | ATP → PPi + cAMP | cytosol | 4.6.1.1 | - | -
Adenosine 3',5'-phosphate 5'-nucleotidohydrolase | H2O + cAMP → AMP | cytosol | 3.1.4.17 | - | -
ATP:AMP phosphotransferase | ATP + AMP ⇌ 2 ADP | cytosol | 2.7.4.3 | - | -
AMP phosphoribohydrolase | H2O + AMP ⇌ ribose-5-phosphate + Adenine | cytosol | 3.2.2.4 | - | -
AMP:pyrophosphate phosphoribosyltransferase | PRPP + Adenine → PPi + AMP | cytosol | 2.4.2.7, 2.4.2.8 | - | -
Adenosine:orthophosphate ribosyltransferase | Phosphate + H+ + Adenosine ⇌ Adenine + Ribose 1-phosphate | cytosol | 2.4.2.1 | - | -
Deoxyadenosine:orthophosphate ribosyltransferase | Phosphate + H+ + Deoxyadenosine ⇌ Adenine + deoxyribose-1-phosphate | cytosol | 2.4.2.1, 2.4.2.4 | - | -
Deoxyguanosine:orthophosphate ribosyltransferase | Phosphate + H+ + Deoxyguanosine ⇌ Guanine + deoxyribose-1-phosphate | cytosol | 2.4.2.1, 2.4.2.4 | - | -
GMP:pyrophosphate phosphoribosyltransferase | PRPP + Guanine → PPi + GMP | cytosol | 2.4.2.7, 2.4.2.8, 2.4.2.22 | - | -
ATP:(d)GMP phosphotransferase | ATP + GMP ⇌ ADP + GDP | cytosol | 2.7.4.8 | - | -
Guanosine 5'-monophosphate phosphohydrolase | H2O + GMP → Phosphate + H+ + Guanosine | cytosol | 3.1.3.5, 3.1.3.5 | - | -
guanosine:orthophosphate ribosyltransferase | Phosphate + H+ + Guanosine ⇌ Guanine + Ribose 1-phosphate | cytosol | 2.4.2.1, 2.4.2.15 | - | -
inosine:orthophosphate ribosyltransferase | Phosphate + H+ + Inosine ⇌ HYXN + Ribose 1-phosphate | cytosol | 2.4.2.1, 2.4.2.15 | - | -
IMP:pyrophosphate phosphoribosyltransferase | PRPP + HYXN → PPi + IMP | cytosol | 2.4.2.8 | - | -
Inosine 5'-monophosphate phosphohydrolase | H2O + IMP → Phosphate + H+ + Inosine | cytosol | 3.1.3.5, 3.1.3.5 | - | -
IMP 1,2-hydrolase (decyclizing) | H2O + IMP ⇌ FAICAR | cytosol | 3.5.4.10 | - | -
IMP:NAD+ oxidoreductase | H2O + NAD + IMP ⇌ NADH + H+ + XMP | cytosol | 1.1.1.205 | - | -
Xanthosine-5'-phosphate:L-glutamine amido-ligase (AMP-forming) | H2O + ATP + L-Glutamine + XMP → PPi + AMP + L-Glutamate + H+ + GMP | cytosol | 6.3.5.2 | - | -
Xanthosine 5'-phosphate phosphohydrolase | H2O + XMP → Phosphate + H+ + Xanthosine | cytosol | 3.1.3.5, 3.1.3.5 | - | -
Xanthosine:orthophosphate ribosyltransferase | Phosphate + H+ + Xanthosine ⇌ XAN + Ribose 1-phosphate | cytosol | 2.4.2.1 | - | -
XMP:pyrophosphate phosphoribosyltransferase | PRPP + XAN → PPi + XMP | cytosol | 2.4.2.22, 2.4.2.8 | - | -
IMP:L-aspartate ligase (GDP-forming) | GTP + L-Aspartate + IMP ⇌ Phosphate + GDP + 2 H+ + Adenylosuccinate | cytosol | 6.3.4.4 | - | -
N6-(1,2-Dicarboxyethyl)AMP AMP-lyase | Adenylosuccinate ⇌ AMP + Fumarate | cytosol | 4.3.2.2 | - | -
1-(5'-Phosphoribosyl)-5-amino-4-(N-succinocarboxamide)-imidazole | SAICAR ⇌ Fumarate + AICAR | cytosol | 4.3.2.2 | - | -
10-Formyltetrahydrofolate:5'-phosphoribosyl-5-amino-4- | 10-Formyltetrahydrofolate + AICAR → Tetrahydrofolate + FAICAR | cytosol | 2.1.2.3 | - | -
Deoxyinosine:orthophosphate ribosyltransferase | Phosphate + H+ + Deoxyinosine ⇌ HYXN + deoxyribose-1-phosphate | cytosol | 2.4.2.1, 2.4.2.4 | - | -
Adenosine 5'-monophosphate phosphohydrolase | H2O + AMP → Phosphate + H+ + Adenosine | cytosol | 3.1.3.5, 3.1.3.5 | - | -
ATP:nucleoside-diphosphate phosphatransferase | ATP + GDP ⇌ ADP + GTP | cytosol | 2.7.4.6 | - | -
ATP:nucleoside-diphosphate phosphatransferase | ATP + NDP ⇌ ADP + NTP | cytosol | 2.7.4.6 | - | -
Guanosine 5'-triphosphate pyrophosphohydrolase | H2O + GTP → PPi + GMP | cytosol | 3.6.1.8, 3.6.1.19 | - | -
ATP:GTP 3'-pyrophosphotransferase | ATP + GTP → AMP + Guanosine 5'-triphosphate,3'-diphosphate | cytosol | 2.7.6.5 | - | -
Guanosine 3'-diphosphate 5'-triphosphate 5'-phosphohydrolase | H2O + Guanosine 5'-triphosphate,3'-diphosphate → Phosphate + H+ + Guanosine 3',5'-bis(diphosphate) | cytosol | 3.6.1.11, 3.6.1.40 | - | -
Guanosine-3',5'-bis(diphosphate) 3'-pyrophosphohydrolase | H2O + Guanosine 3',5'-bis(diphosphate) → PPi + GDP | cytosol | 3.1.7.2 | - | -
GTP:pyruvate O2-phosphotransferase | GDP + Phosphoenolpyruvate → Pyruvate + GTP | cytosol | 2.7.1.40 | - | -
GTP pyrophosphate-lyase (cyclizing) | GTP → PPi + cGMP | cytosol | 4.6.1.1, 4.6.1.2 | - | -
ATP:nucleoside-diphosphate phosphatransferase | ATP + IDP ⇌ ADP + ITP | cytosol | 2.7.4.6 | - | -
Inosine 5'-triphosphate pyrophosphohydrolase | H2O + ITP → PPi + IMP | cytosol | 3.6.1.8, 3.6.1.19 | - | -
ADPribose ribophosphohydrolase | H2O + ADPribose → AMP + ribose-5-phosphate | cytosol | 3.6.1.13 | - | -
5-Phosphoribosylamine:pyrophosphate phosphoribosyltransferase | H2O + L-Glutamine + PRPP → PPi + L-Glutamate + 5-Phosphoribosylamine | cytosol | 2.4.2.14 | - | -
5-Phospho-D-ribosylamine:glycine ligase (ADP-forming) | ATP + Glycine + 5-Phosphoribosylamine → ADP + Phosphate + H+ + GAR | cytosol | 6.3.4.13 | - | -
10-Formyltetrahydrofolate:5'-phosphoribosylglycinamide | 10-Formyltetrahydrofolate + GAR → H+ + Tetrahydrofolate + N-Formyl-GAR | cytosol | 2.1.2.2 | - | -
5'-Phosphoribosylformylglycinamide:L-glutamine amido-ligase | H2O + ATP + L-Glutamine + N-Formyl-GAR → ADP + Phosphate + L-Glutamate + H+ + 5'-Phosphoribosylformylglycinamidine | cytosol | 6.3.5.3 | - | -
2-(Formamido)-N1-(5-phosphoribosyl)acetamidine cyclo-ligase | ATP + 5'-Phosphoribosylformylglycinamidine ⇌ ADP + Phosphate + H+ + AIR | cytosol | 6.3.3.1 | - | -
XTP pyrophosphohydrolase | H2O + XTP → PPi + XMP | cytosol | 3.6.1.19 | - | -
ATP:nucleoside-diphosphate phosphatransferase | ATP + dIDP ⇌ ADP + dITP | cytosol | 2.7.4.6 | - | -
2'-Deoxyinosine-5'-triphosphate pyrophosphohydrolase | H2O + dITP → PPi + dIMP | cytosol | 3.6.1.19 | - | -
2',3'-Cyclic AMP 3'-nucleotidohydrolase | H2O + 2',3'-Cyclic AMP → 3'-AMP | cytosol | 3.1.4.16 | - | -
3'-Adenosine monophosphate phosphohydrolase | H2O + 3'-AMP → Phosphate + H+ + Adenosine | cytosol | 3.1.3.6 | - | -
1-(5'-Phosphoribosyl)-5-amino-4-imidazolecarboxamide:pyrophosphate | PRPP + 5-Amino-4-imidazolecarboxyamide → PPi + AICAR | cytosol | 2.4.2.7 | - | -
2',3'-Cyclic GMP 3'-nucleotidohydrolase | H2O + 2',3'-Cyclic GMP → Gp | cytosol | 3.1.4.16 | - | -
Guanosine 3'-phosphate phosphohydrolase | H2O + Gp → Phosphate + H+ + Guanosine | cytosol | 3.1.3.6 | - | -
Ribonucleotide reductase: GDP | GDP + trdrd → H2O + dGDP + trdox | cytosol | 1.17.4.1 | - | -
ATP:nucleoside-diphosphate phosphatransferase | ATP + dGDP ⇌ ADP + dGTP | cytosol | 2.7.4.6 | - | -
2'-Deoxyguanosine 5'-triphosphate pyrophosphohydrolase | H2O + dGTP → PPi + dGMP | cytosol | 3.6.1.19 | - | -
2'-Deoxyguanosine 5'-monophosphate phosphohydrolase | H2O + dGMP → Phosphate + H+ + Deoxyguanosine | cytosol | 3.1.3.5, 3.1.3.5 | - | -
dGTP triphosphohydrolase | H+ + Deoxyguanosine + Triphosphate → H2O + dGTP | cytosol | 3.1.5.1 | - | -
ATP:(d)GMP phosphotransferase | ATP + dGMP ⇌ ADP + dGDP | cytosol | 2.7.4.12, 2.7.4.8 | - | -
dATP:pyruvate O2-phosphotransferase | Phosphoenolpyruvate + dGDP → Pyruvate + dGTP | cytosol | 2.7.1.40 | - | -
Ribonucleotide reductase: GTP | GTP + trdrd → H2O + dGTP + trdox | cytosol | 1.17.4.2 | - | -